Organism: Prochlorococcus marinus str. MIT 9303. Proteins placed by automatic annotation (unreviewed entries).

Sub-pathway: L-leucine from 3-methyl-2-oxobutanoate
Step 3 of 4: 3-isopropylmalate dehydrogenase (EC 1.1.1.85). Genes: leuB (P9303_17341, A2CAG6)
  (2R,3S)-3-isopropylmalate + NAD(+) = 4-methyl-2-oxopentanoate + CO2 + NADH [RHEA:32271]
Step 4 of 4: branched-chain-amino-acid transaminase (EC 2.6.1.42). Genes: ilvE (P9303_14901, A2C9S6)
  L-leucine + 2-oxoglutarate = 4-methyl-2-oxopentanoate + L-glutamate [RHEA:18321]
  L-isoleucine + 2-oxoglutarate = (S)-3-methyl-2-oxopentanoate + L-glutamate [RHEA:24801]
  L-valine + 2-oxoglutarate = 3-methyl-2-oxobutanoate + L-glutamate [RHEA:24813]

Pathway: L-leucine biosynthesis (amino-acid biosynthesis) in Prochlorococcus marinus str. MIT 9303.
